Aminoacyl-tRNA biosynthesis - Escherichia fergusonii
KEGG pathway efe00970
Organism: Escherichia fergusonii (Prokaryotes > Bacteria > Enterobacteria > Escherichia)
The steps and any description are KEGG's general ones. This genome's genes are matched to them by orthology.
Class: Genetic Information Processing > Translation

[Reactions]
L-Tyrosine => L-Tyrosyl-tRNA(Tyr). ATP + L-Tyrosine + tRNA(Tyr) <=> AMP + Diphosphate + L-Tyrosyl-tRNA(Tyr) (R02918, EC 6.1.1.1). Catalysed by tyrosyl-tRNA synthetase: tyrS (EFER_1406).
L-Alanine => L-Alanyl-tRNA. ATP + L-Alanine + tRNA(Ala) <=> AMP + Diphosphate + L-Alanyl-tRNA (R03038, EC 6.1.1.7). Catalysed by alanyl-tRNA synthetase: alaS (EFER_0377).
L-Arginine => L-Arginyl-tRNA(Arg). ATP + L-Arginine + tRNA(Arg) <=> AMP + Diphosphate + L-Arginyl-tRNA(Arg) (R03646, EC 6.1.1.19). Catalysed by arginyl-tRNA synthetase: argS (EFER_1197).
L-Asparagine => L-Asparaginyl-tRNA(Asn). ATP + L-Asparagine + tRNA(Asn) <=> AMP + Diphosphate + L-Asparaginyl-tRNA(Asn) (R03648, EC 6.1.1.22). Catalysed by asparaginyl-tRNA synthetase: asnS (EFER_1074).
L-Cysteine => L-Cysteinyl-tRNA(Cys). ATP + L-Cysteine + tRNA(Cys) <=> AMP + Diphosphate + L-Cysteinyl-tRNA(Cys) (R03650, EC 6.1.1.16). Catalysed by cysteinyl-tRNA synthetase: cysS (EFER_0568).
L-Glutamine => Glutaminyl-tRNA. ATP + L-Glutamine + tRNA(Gln) <=> AMP + Diphosphate + Glutaminyl-tRNA (R03652, EC 6.1.1.18). Catalysed by glutaminyl-tRNA synthetase: glnS (EFER_2429).
Glycine => Glycyl-tRNA(Gly). ATP + Glycine + tRNA(Gly) <=> AMP + Diphosphate + Glycyl-tRNA(Gly) (R03654, EC 6.1.1.14). Catalysed by glycyl-tRNA synthetase alpha chain: glyQ (EFER_3561); glycyl-tRNA synthetase beta chain: glyS (EFER_3560).
L-Histidine => L-Histidyl-tRNA(His). ATP + L-Histidine + tRNA(His) <=> AMP + Diphosphate + L-Histidyl-tRNA(His) (R03655, EC 6.1.1.21). Catalysed by histidyl-tRNA synthetase: hisS (EFER_0658).
L-Isoleucine => L-Isoleucyl-tRNA(Ile). ATP + L-Isoleucine + tRNA(Ile) <=> AMP + Diphosphate + L-Isoleucyl-tRNA(Ile) (R03656, EC 6.1.1.5). Catalysed by isoleucyl-tRNA synthetase: ileS (EFER_0018).
L-Leucine => L-Leucyl-tRNA. ATP + L-Leucine + tRNA(Leu) <=> AMP + Diphosphate + L-Leucyl-tRNA (R03657, EC 6.1.1.4). Catalysed by leucyl-tRNA synthetase: leuS (EFER_2464).
L-Lysine => L-Lysyl-tRNA. ATP + L-Lysine + tRNA(Lys) <=> AMP + Diphosphate + L-Lysyl-tRNA (R03658, EC 6.1.1.6). Catalysed by lysyl-tRNA synthetase, class II: lysU (EFER_1898), lysS (EFER_2825).
L-Methionine => L-Methionyl-tRNA. ATP + L-Methionine + tRNA(Met) <=> AMP + Diphosphate + L-Methionyl-tRNA (R03659, EC 6.1.1.10). Catalysed by methionyl-tRNA synthetase: metG (EFER_2199).
L-Methionyl-tRNA + 10-Formyltetrahydrofolate <=> Tetrahydrofolate + N-Formylmethionyl-tRNA (R03940, EC 2.1.2.9). Catalysed by methionyl-tRNA formyltransferase: fmt (EFER_3271).
L-Phenylalanine => L-Phenylalanyl-tRNA(Phe). ATP + L-Phenylalanine + tRNA(Phe) <=> AMP + Diphosphate + L-Phenylalanyl-tRNA(Phe) (R03660, EC 6.1.1.20). Catalysed by phenylalanyl-tRNA synthetase alpha chain: pheS (EFER_1351); phenylalanyl-tRNA synthetase beta chain: pheT (EFER_1352).
L-Proline => L-Prolyl-tRNA(Pro). ATP + L-Proline + tRNA(Pro) <=> AMP + Diphosphate + L-Prolyl-tRNA(Pro) (R03661, EC 6.1.1.15). Catalysed by prolyl-tRNA synthetase: proS (EFER_0218).
L-Serine => L-Seryl-tRNA(Ser). ATP + L-Serine + tRNA(Ser) <=> AMP + Diphosphate + L-Seryl-tRNA(Ser) (R03662, EC 6.1.1.11). Catalysed by seryl-tRNA synthetase: serS (EFER_1042).
L-Threonine => L-Threonyl-tRNA(Thr). ATP + L-Threonine + tRNA(Thr) <=> AMP + Diphosphate + L-Threonyl-tRNA(Thr) (R03663, EC 6.1.1.3). Catalysed by threonyl-tRNA synthetase: thrS (EFER_1347).
L-Tryptophan => L-Tryptophanyl-tRNA(Trp). ATP + L-Tryptophan + tRNA(Trp) <=> AMP + Diphosphate + L-Tryptophanyl-tRNA(Trp) (R03664, EC 6.1.1.2). Catalysed by tryptophanyl-tRNA synthetase: trpS (EFER_3350).
L-Valine => L-Valyl-tRNA(Val). ATP + L-Valine + tRNA(Val) <=> AMP + Diphosphate + L-Valyl-tRNA(Val) (R03665, EC 6.1.1.9). Catalysed by valyl-tRNA synthetase: valS (EFER_4339).
L-Aspartate => L-Aspartyl-tRNA(Asp). tRNA(Asp) + L-Aspartate + ATP <=> L-Aspartyl-tRNA(Asp) + Diphosphate + AMP (R05577, EC 6.1.1.12). Catalysed by aspartyl-tRNA synthetase: aspS (EFER_1206).
L-Glutamate => L-Glutamyl-tRNA(Glu). tRNA(Glu) + L-Glutamate + ATP <=> L-Glutamyl-tRNA(Glu) + Diphosphate + AMP (R05578, EC 6.1.1.17). Catalysed by glutamyl-tRNA synthetase: gltX (EFER_0770).
L-Serine => L-Seryl-tRNA(Sec). ATP + L-Serine + tRNA(Sec) <=> AMP + Diphosphate + L-Seryl-tRNA(Sec) (R08218, EC 6.1.1.11). Catalysed by seryl-tRNA synthetase: serS.
L-Seryl-tRNA(Sec) => L-Selenocysteinyl-tRNA(Sec). L-Seryl-tRNA(Sec) + Selenophosphoric acid <=> L-Selenocysteinyl-tRNA(Sec) + Orthophosphate (R08219, EC 2.9.1.1). Catalysed by L-seryl-tRNA(Ser) seleniumtransferase: selA (EFER_3585).

[Other genes on the map]
EFER_tRNA13: tRNA-Ala [K14218]
EFER_tRNA14: tRNA-Ala [K14218]
EFER_tRNA2: tRNA-Ala [K14218]
EFER_tRNA57: tRNA-Ala [K14218]
EFER_tRNA60: tRNA-Ala [K14218]
EFER_tRNA12: tRNA-Arg [K14219]
EFER_tRNA52: tRNA-Arg [K14219]
EFER_tRNA80: tRNA-Arg [K14219]
EFER_tRNA6: tRNA-Arg [K14219]
EFER_tRNA8: tRNA-Arg [K14219]
EFER_tRNA9: tRNA-Arg [K14219]
EFER_tRNA7: tRNA-Arg [K14219]
EFER_tRNA22: tRNA-Asn [K14220]
EFER_tRNA23: tRNA-Asn [K14220]
EFER_tRNA24: tRNA-Asn [K14220]
EFER_tRNA74: tRNA-Asn [K14220]
EFER_tRNA3: tRNA-Asp [K14221]
EFER_tRNA50: tRNA-Asp [K14221]
EFER_tRNA4: tRNA-Asp [K14221]
EFER_tRNA17: tRNA-Cys [K14222]
EFER_tRNA31: tRNA-Gln [K14223]
EFER_tRNA32: tRNA-Gln [K14223]
EFER_tRNA28: tRNA-Gln [K14223]
EFER_tRNA29: tRNA-Gln [K14223]
EFER_tRNA11: tRNA-Glu [K14224]
EFER_tRNA49: tRNA-Glu [K14224]
EFER_tRNA44: tRNA-Glu [K14224]
EFER_tRNA36: tRNA-Glu [K14224]
EFER_tRNA47: tRNA-Gly [K14225]
EFER_tRNA65: tRNA-Gly [K14225]
EFER_tRNA16: tRNA-Gly [K14225]
EFER_tRNA37: tRNA-Gly [K14225]
EFER_tRNA38: tRNA-Gly [K14225]
EFER_tRNA39: tRNA-Gly [K14225]
EFER_tRNA53: tRNA-His [K14226]
EFER_tRNA1: tRNA-Ile [K14227]
EFER_tRNA56: tRNA-Ile [K14227]
EFER_tRNA59: tRNA-Ile [K14227]
EFER_tRNA64: tRNA-Leu [K14228]
EFER_tRNA62: tRNA-Leu [K14228]
EFER_tRNA27: tRNA-Leu [K14228]
EFER_tRNA40: tRNA-Leu [K14228]
EFER_tRNA42: tRNA-Leu [K14228]
EFER_tRNA41: tRNA-Leu [K14228]
EFER_tRNA54: tRNA-Leu [K14228]
EFER_tRNA18: tRNA-Leu [K14228]
EFER_tRNA67: tRNA-Lys [K14229]
EFER_tRNA71: tRNA-Lys [K14229]
EFER_tRNA69: tRNA-Lys [K14229]
EFER_tRNA72: tRNA-Lys [K14229]
EFER_tRNA73: tRNA-Lys [K14229]
EFER_tRNA84: tRNA-Lys [K14229]
EFER_tRNA26: tRNA-Met [K14230]
EFER_tRNA30: tRNA-Met [K14230]
EFER_tRNA34: tRNA-Met [K14230]
EFER_tRNA63: tRNA-Met [K14230]
EFER_tRNA85: tRNA-Met [K14230]
EFER_tRNA86: tRNA-Met [K14230]
EFER_tRNA87: tRNA-Met [K14230]
EFER_tRNA33: tRNA-Phe [K14231]
EFER_tRNA43: tRNA-Phe [K14231]
EFER_tRNA58: tRNA-Pro [K14232]
EFER_tRNA25: tRNA-Pro [K14232]
EFER_tRNA55: tRNA-Pro [K14232]
EFER_tRNA5: tRNA-Ser [K14233]
EFER_tRNA75: tRNA-Ser [K14233]
EFER_tRNA15: tRNA-Ser [K14233]
EFER_tRNA21: tRNA-Ser [K14233]
EFER_tRNA79: tRNA-Ser [K14233]
EFER_tRNA48: tRNA-Thr [K14234]
EFER_tRNA61: tRNA-Thr [K14234]
EFER_tRNA45: tRNA-Thr [K14234]
EFER_tRNA66: tRNA-Thr [K14234]
EFER_tRNA51: tRNA-Trp [K14235]
EFER_tRNA19: tRNA-Tyr [K14236]
EFER_tRNA20: tRNA-Tyr [K14236]
EFER_tRNA46: tRNA-Tyr [K14236]
EFER_tRNA68: tRNA-Val [K14237]
EFER_tRNA83: tRNA-Val [K14237]
EFER_tRNA81: tRNA-Val [K14237]
EFER_tRNA70: tRNA-Val [K14237]
EFER_tRNA82: tRNA-Val [K14237]
EFER_tRNA77: tRNA-Val [K14237]
EFER_tRNA78: tRNA-Val [K14237]
EFER_tRNA76: tRNA-OTHER [K14237]
EFER_tRNA35: tRNA-Sec [K14238]
